Organism: Wenzhouxiangella sediminis. Proteins placed by automatic annotation (unreviewed entries).

Sub-pathway: AMP from ADP
Step 1 of 1: adenylate kinase (EC 2.7.4.3). Genes: adk (DZC52_07760, A0A3E1K960)
  AMP + ATP = 2 ADP [RHEA:12973]

Sub-pathway: AMP from adenine
Step 1 of 1: adenine phosphoribosyltransferase (EC 2.4.2.7). Genes: apt (DZC52_12930, A0A3E1K676)
  AMP + diphosphate = 5-phospho-alpha-D-ribose 1-diphosphate + adenine [RHEA:16609]

Pathway: AMP biosynthesis via salvage pathway (purine metabolism) in Wenzhouxiangella sediminis.
